pyrimidine ribonucleosides salvage I

Organism: Citrullus lanatus subsp. vulgaris cv. Charleston Gray
Source: WatermelonCyc enzyme list, placed on PMN pathways by enzyme name (computationally predicted pathway/genome database)

Reaction steps:
1. H+ + H2O + cytidine => uridine + ammonium (EC 3.5.4.5; CYTIDEAM2-RXN)
   enzyme: cytidine deaminase, encoded by CLCG03G015690
2. uridine + ATP => H+ + UMP + ADP (EC 2.7.1.48; URIDINEKIN-RXN)
   enzyme: uridine kinase, encoded by CLCG11G001250, CLCG06G015270, CLCG05G011890, CLCG09G021610, CLCG05G023340
3. cytidine + ATP => CMP + ADP + H+ (EC 2.7.1.48, 2.7.1.213; CYTIKIN-RXN)
   no enzyme is linked to this step in the database

Genes (6): CLCG03G015690, CLCG11G001250, CLCG06G015270, CLCG05G011890, CLCG09G021610, CLCG05G023340

Identifier: PWY-7193
Pathway class: Pyrimidine Nucleotide Salvage
Part of: superpathway of pyrimidine ribonucleosides salvage
Linked pathways: CMP -> CMP phosphorylation; UMP -> UTP and CTP de novo biosynthesis
Evidence in the reference record: experimental

Summary (from the reference record of this pathway):
General Background The essential ribonucleoside triphosphates (UTP and CTP) can be synthesized either de novo (see superpathway of pyrimidine ribonucleotides de novo biosynthesis) or by utilizing free pyrimidine bases (uracil and cytosine) or their nucleosides (uridine and cytidine) by importing them from the environment. Both free bases and nucleosides can be imported into the cell by specialized transporters [PMID 8982282, 22616996, 22857534]. On the other hand, nucleotides (which are phosphorylated) can not be imported due to their negative charge, and thus can not be salvaged from the environment. Salvage is very important for many types of organisms and cells. Studies with the plant Arabidopsis thaliana showed that uracil salvage is necessary for early development [PMID 19563437] and that uridine salvage plays a crucial role in photoassimilate allocation and partioning [PMID 21828290]. The inability to salvage uracil caused a light-dependent dramatic pale-green to albino phenotype, dwarfism and the inability to produce viable progeny in loss-of-function mutants [PMID 19563437]. In mammals it is generally accepted that only the liver and kidney maintain de novo pyrimidine and purine synthesis, and supply other tissues and organs, including the brain, with pyrimidine nucleosides (mainly uridine) and purine nucleosides and bases for nucleotide synthesis [PMID 11782482, 15772079, 16769123]. Any of the pyrimidine bases and pyrimidine nucleosides can in theory serve as a total source of pyrimidine for ribonucleoside triphosphates biosynthesis (and subsequently for deoxyribonucleoside triphosphates synthesis). It is well documented that yeast prefer to salvage nucleobases, while animals prefer the salvage of nucleosides. About This Pathway The key enzyme in this salvage pathway is uridine-cytidine kinase (also known as uridine kinase, EC 2.7.1.48). This enzyme catalyzes the phosphorylation of the nucleosides uridine and cytidine to their monophosphate forms. The enzyme is found in archaea, bacteria, fungi, plants and animals, although some differences exists among the enzymes. For example, the enzyme from Escherichia coli prefers GTP as the phosphate donor [PMID 211379], while the mammalian enzyme prefers ATP. The enzymes from Arabidopsis thaliana are dual-domain proteins, with the second domain resembling EC 2.4.2.9, uracil phosphoribosyltransferase, although they were shown to lack such activity [PMID 19563437]. Another enzyme that participates in the salvage of nucleosides is cytidine deaminase (EC 3.5.4.5). It has been shown in Escherichia coli that exogenously supplied cytidine is not directly converted to CMP. Instead, a very active cytidine deaminase converts it rapidly to uridine, which is phosphorylated to UMP, and eventually converted to UTP and CTP. However, exogenously supplied cytidine will be phosphorylated to CMP if cytidine deaminase is blocked by mutation. This pathway was shown to be the exclusive pyrimidine ribonucleoside salvage pathway operating in potato tubers [PMID 12244448].
